Non-phosphorylated Entner-Doudoroff pathway in Sinorhizobium meliloti 1021

Genome GCF_000006965.1 (Alphaproteobacteria); 10 of 11 orthologous groups present.

- Gdh, Glucose 1-dehydrogenase (COG1063; EC 1.1.1.47): SM_RS00120 (WP_010968302.1, 338 aa), SM_RS08040 (WP_010969316.1, 347 aa), SM_RS11880 (WP_010969852.1, 344 aa), SM_RS12925 (WP_010969998.1, 346 aa), SM_RS17515 (WP_010975002.1, 389 aa), SM_RS18305 (WP_010975138.1, 330 aa), SM_RS19245 (WP_010975306.1, 352 aa), SM_RS22720 (WP_010975978.1, 339 aa), SM_RS25820 (WP_010967211.1, 337 aa), SM_RS26105 (WP_010967263.1, 343 aa), SM_RS27840 (WP_010967605.1, 357 aa), SM_RS28580 (WP_014528693.1, 344 aa), SM_RS28610 (WP_010967753.1, 338 aa)
- Gld, Glucose 1-dehydrogenase (COG2303; EC 1.1.5.9): SM_RS04835 (WP_010968940.1, 549 aa), SM_RS15250 (WP_010970328.1, 531 aa), SM_RS16890 (WP_010970552.1, 551 aa), SM_RS16900 (WP_015445683.1, 506 aa), SM_RS19510 (WP_010975357.1, 536 aa), SM_RS23890 (WP_015456733.1, 69 aa), SM_RS28570 (WP_010967746.1, 531 aa), SM_RS30255 (WP_010968062.1, 543 aa)
- Gnl, Gluconolactonase (COG3386; EC 3.1.1.17): SM_RS00580 (WP_010968359.1, 294 aa), SM_RS04200 (WP_010968848.1, 294 aa), SM_RS19285 (WP_010975313.1, 303 aa), SM_RS24885 (WP_010967028.1, 311 aa), SM_RS25275 (WP_010967104.1, 304 aa), SM_RS26660 (WP_010967372.1, 569 aa)
- GntK, Gluconate kinase (COG3265; EC 2.7.1.12): SM_RS20590 (WP_010975569.1, 178 aa), SM_RS26115 (WP_010967265.1, 172 aa)
- GntF, Gluconate kinase (COG1070; EC 2.7.1.12): SM_RS03235 (WP_010968718.1, 462 aa), SM_RS11430 (WP_010969788.1, 427 aa), SM_RS11455 (WP_010969793.1, 525 aa), SM_RS13095 (WP_010970032.1, 515 aa), SM_RS13100 (WP_010970033.1, 509 aa), SM_RS13135 (WP_010970040.1, 477 aa), SM_RS14815 (WP_010970274.1, 484 aa), SM_RS19460 (WP_010975349.1, 490 aa), SM_RS19515 (WP_010975358.1, 509 aa), SM_RS20105 (WP_010975475.1, 532 aa)
- Gad, Gluconate dehydratase (COG4948; EC 4.2.1.39): SM_RS09430 (WP_010969505.1, 327 aa), SM_RS19580 (WP_010975371.1, 382 aa), SM_RS20535 (WP_010975560.1, 370 aa), SM_RS20565 (WP_003534624.1, 425 aa), SM_RS24900 (WP_010967031.1, 400 aa), SM_RS26630 (WP_010967366.1, 389 aa), SM_RS28375 (WP_027990143.1, 389 aa), SM_RS28695 (WP_010967767.1, 374 aa)
- CutA, Glyceraldehyde dehydrogenase large chain (COG1529; EC 1.2.99.8): SM_RS15325 (WP_010970339.1, 781 aa), SM_RS17770 (WP_010975050.1, 772 aa), SM_RS18760 (WP_010975222.1, 737 aa), SM_RS19025 (WP_014527494.1, 763 aa), SM_RS19065 (WP_010975278.1, 746 aa), SM_RS22010 (WP_010975840.1, 741 aa), SM_RS28765 (WP_010967780.1, 747 aa), SM_RS30285 (WP_010968069.1, 750 aa), SM_RS31085 (WP_010968217.1, 732 aa), SM_RS31955 (WP_234826232.1, 76 aa)
- CutB, Glyceraldehyde dehydrogenase medium chain (COG1319; EC 1.2.99.8): SM_RS15320 (WP_010970338.1, 265 aa), SM_RS17760 (WP_003532039.1, 287 aa), SM_RS19030 (WP_010975270.1, 327 aa), SM_RS22015 (WP_010975841.1, 325 aa), SM_RS30295 (WP_010968071.1, 286 aa), SM_RS31080 (WP_010968216.1, 316 aa)
- CutC, Glyceraldehyde dehydrogenase small chain (COG2080; EC 1.2.99.8): SM_RS15330 (WP_010970340.1, 162 aa), SM_RS17765 (WP_010975049.1, 161 aa), SM_RS18765 (WP_003525768.1, 152 aa), SM_RS19035 (WP_010975271.1, 188 aa), SM_RS19060 (WP_010975277.1, 165 aa), SM_RS21620 (WP_010975761.1, 220 aa), SM_RS22020 (WP_010975842.1, 207 aa), SM_RS28490 (WP_003536978.1, 85 aa), SM_RS28770 (WP_010967781.1, 154 aa), SM_RS30290 (WP_010968070.1, 158 aa), SM_RS31075 (WP_010968215.1, 215 aa)
- GckA, Glycerate 2-kinase (COG2379; EC 2.7.1.165): SM_RS16885 (WP_010970551.1, 455 aa), SM_RS23810 (WP_010976202.1, 422 aa), SM_RS28540 (WP_010967741.1, 419 aa)
Not found in this genome: GarK (COG1929)
